C5-Branched dibasic acid metabolism - Methylacidiphilum kamchatkense
KEGG pathway mkc00660
Organism: Methylacidiphilum kamchatkense (Prokaryotes > Bacteria > Verrucomicrobiota > Methylacidiphilum)
The steps and any description are KEGG's general ones. This genome's genes are matched to them by orthology.
Class: Metabolism > Carbohydrate metabolism

[Isoleucine biosynthesis, pyruvate => 2-oxobutanoate (module M00535, partly present)]
(1) Pyruvate => (R)-2-Methylmalate. Reaction R07399. No gene is listed for this step.
(2) (R)-2-Methylmalate <=> 2-Methylmaleate. (R)-2-Methylmalate <=> 2-Methylmaleate + H2O (R03896, EC 4.2.1.35). Catalysed by 3-isopropylmalate/(R)-2-methylmalate dehydratase large subunit: kam1_1563; 3-isopropylmalate/(R)-2-methylmalate dehydratase small subunit: kam1_1610.
(3) 2-Methylmaleate <=> D-erythro-3-Methylmalate. 2-Methylmaleate + H2O <=> D-erythro-3-Methylmalate (R03898, EC 4.2.1.35). Catalysed by 3-isopropylmalate/(R)-2-methylmalate dehydratase large subunit: kam1_1563; 3-isopropylmalate/(R)-2-methylmalate dehydratase small subunit: kam1_1610.
(4) D-erythro-3-Methylmalate <=> 2-Oxobutanoate. 2-Oxobutanoate + CO2 + NADH + H+ <=> D-erythro-3-Methylmalate + NAD+ (R00994, EC 1.1.1.85). Catalysed by 3-isopropylmalate dehydrogenase: kam1_1611.

[Further reactions]
* Pyruvate => (S)-2-Acetolactate. (S)-2-Acetolactate + CO2 <=> 2 Pyruvate (R00226, EC 2.2.1.6). Catalysed by acetolactate synthase I/II/III large subunit: kam1_114; acetolactate synthase I/III small subunit: ilvH (kam1_1770).
* Itaconate <=> Itaconyl-CoA. ATP + Itaconate + CoA <=> ADP + Orthophosphate + Itaconyl-CoA (R02404, EC 6.2.1.5). Catalysed by succinyl-CoA synthetase alpha subunit: kam1_1063; succinyl-CoA synthetase beta subunit: kam1_1062.
